Organism: Cicer arietinum

Inferred computationally, by protein orthology, from the curated rice pathway; names of forms and residue numbers follow that pathway's proteins.

Steps:

(1) Expression of ARF3
Outputs: Homologues of ARF15
Location: nucleoplasm
Where:
  Homologues of ARF15 = any of Ca_00347, Ca_06352

Members (2): Ca_00347, Ca_06352

Pathway: Lateral root emergence
Plant Reactome R-CAR-9675304; GO: lateral root development (GO:0048527)

Parent pathway: Lateral root development